A KEGG organism pathway
Organism: Mixta theicola (Prokaryotes > Bacteria > Enterobacteria > Mixta)
The steps and any description are KEGG's general ones. This genome's genes are matched to them by orthology.

Reactions:
* Geraniol => Geranial. Geraniol + NADP+ <=> Geranial + NADPH + H+ (R03581, EC 1.1.1.183). Catalysed by alcohol/geraniol dehydrogenase (NADP+): ahr (C7M52_01782).
* 7-Methyl-3-oxo-6-octenoyl-CoA => 5-Methylhex-4-enoyl-CoA. 7-Methyl-3-oxo-6-octenoyl-CoA + CoA <=> 5-Methylhex-4-enoyl-CoA + Acetyl-CoA (R08091, EC 2.3.1.16). Catalysed by acetyl-CoA acyltransferase: fadI (C7M52_00691), fadA (C7M52_03839).
* (2E)-5-Methylhexa-2,4-dienoyl-CoA => 3-Hydroxy-5-methylhex-4-enoyl-CoA. (2E)-5-Methylhexa-2,4-dienoyl-CoA + H2O <=> 3-Hydroxy-5-methylhex-4-enoyl-CoA (R08093, EC 4.2.1.17). Catalysed by 3-hydroxyacyl-CoA dehydrogenase / enoyl-CoA hydratase / 3-hydroxybutyryl-CoA epimerase: fadJ (C7M52_00692); 3-hydroxyacyl-CoA dehydrogenase / enoyl-CoA hydratase / 3-hydroxybutyryl-CoA epimerase / enoyl-CoA isomerase: fadB (C7M52_03840).
* 3-Hydroxy-5-methylhex-4-enoyl-CoA => 5-Methyl-3-oxo-4-hexenoyl-CoA. 3-Hydroxy-5-methylhex-4-enoyl-CoA + NAD+ <=> 5-Methyl-3-oxo-4-hexenoyl-CoA + NADH + H+ (R08094, EC 1.1.1.35). Catalysed by 3-hydroxyacyl-CoA dehydrogenase / enoyl-CoA hydratase / 3-hydroxybutyryl-CoA epimerase: fadJ; 3-hydroxyacyl-CoA dehydrogenase / enoyl-CoA hydratase / 3-hydroxybutyryl-CoA epimerase / enoyl-CoA isomerase: fadB.
* 5-Methyl-3-oxo-4-hexenoyl-CoA => 3-Methylcrotonyl-CoA. 5-Methyl-3-oxo-4-hexenoyl-CoA + CoA <=> 3-Methylcrotonyl-CoA + Acetyl-CoA (R08095, EC 2.3.1.16). Catalysed by acetyl-CoA acyltransferase: fadI, fadA.
* cis-2-Methyl-5-isopropylhexa-2,5-dienoyl-CoA => 3-Hydroxy-2,6-dimethyl-5-methylene-heptanoyl-CoA. cis-2-Methyl-5-isopropylhexa-2,5-dienoyl-CoA + H2O <=> 3-Hydroxy-2,6-dimethyl-5-methylene-heptanoyl-CoA (R06411, EC 4.2.1.17). Catalysed by 3-hydroxyacyl-CoA dehydrogenase / enoyl-CoA hydratase / 3-hydroxybutyryl-CoA epimerase: fadJ; 3-hydroxyacyl-CoA dehydrogenase / enoyl-CoA hydratase / 3-hydroxybutyryl-CoA epimerase / enoyl-CoA isomerase: fadB.
* trans-2-Methyl-5-isopropylhexa-2,5-dienoyl-CoA => 3-Hydroxy-2,6-dimethyl-5-methylene-heptanoyl-CoA. trans-2-Methyl-5-isopropylhexa-2,5-dienoyl-CoA + H2O <=> 3-Hydroxy-2,6-dimethyl-5-methylene-heptanoyl-CoA (R06412, EC 4.2.1.17). Catalysed by 3-hydroxyacyl-CoA dehydrogenase / enoyl-CoA hydratase / 3-hydroxybutyryl-CoA epimerase: fadJ; 3-hydroxyacyl-CoA dehydrogenase / enoyl-CoA hydratase / 3-hydroxybutyryl-CoA epimerase / enoyl-CoA isomerase: fadB.
* Nerol => cis-Citral. Nerol + NADP+ <=> cis-Citral + NADPH + H+ (R08083, EC 1.1.1.183). Catalysed by alcohol/geraniol dehydrogenase (NADP+): ahr.

This pathway is Pinene, camphor and geraniol degradation - Mixta theicola.
KEGG pathway mthi00907
Class: Metabolism > Metabolism of terpenoids and polyketides
